# Steroid degradation - Bacillus tropicus
KEGG pathway btro00984
Organism: Bacillus tropicus (Prokaryotes > Bacteria > Bacilli > Bacillus)
Genes are placed on KEGG's reference pathway by orthology. The organism may not use every step.
Only part of this genome's gene assignments is listed here.
Class: Metabolism > Xenobiotics biodegradation and metabolism

## Reactions
  3-[(3aS,4S,5R,7aS)-5-Hydroxy-7a-methyl-1-oxooctahydro-1H-inden-4-yl]-3-oxopropanoyl-CoA => Acetyl-CoA + (3aS,4S,5R,7aS)-5-Hydroxy-7a-methyl-1-oxooctahydro-1H-indene-4-carboxyl-CoA. 3-[(3aS,4S,5R,7aS)-5-Hydroxy-7a-methyl-1-oxooctahydro-1H-inden-4-yl]-3-oxopropanoyl-CoA + CoA <=> (3aS,4S,5R,7aS)-5-Hydroxy-7a-methyl-1-oxooctahydro-1H-indene-4-carboxyl-CoA + Acetyl-CoA (R13479, EC 2.3.1.16). Catalysed by acetyl-CoA acyltransferase: FJR70_19295.
  9-Carboxy-6-methyl-3,7-dioxononanoyl-CoA => Acetyl-CoA + 7-Carboxy-4-methyl-5-oxoheptanoyl-CoA. 9-Carboxy-6-methyl-3,7-dioxononanoyl-CoA + CoA <=> 7-Carboxy-4-methyl-5-oxoheptanoyl-CoA + Acetyl-CoA (R13483, EC 2.3.1.16). Catalysed by acetyl-CoA acyltransferase: FJR70_19295.
  3,24-Dioxocholest-4-en-26-oyl-CoA => Propanoyl-CoA + 3-Oxochol-4-en-24-oyl-CoA. 3,24-Dioxocholest-4-en-26-oyl-CoA + CoA <=> 3-Oxochol-4-en-24-oyl-CoA + Propanoyl-CoA (R13467, EC 2.3.1.16). Catalysed by acetyl-CoA acyltransferase: FJR70_19295.
  3,22-Dioxochol-4-en-24-oyl-CoA => Acetyl-CoA + 3-Oxopregnene-20-carboxyl-CoA. 3,22-Dioxochol-4-en-24-oyl-CoA + CoA <=> 3-Oxopregnene-20-carboxyl-CoA + Acetyl-CoA (R13471, EC 2.3.1.16). Catalysed by acetyl-CoA acyltransferase: FJR70_19295.
